Menaquinone biosynthesis in Sideroxyarcus emersonii MIZ01

Genome GCF_021654335.1 (Betaproteobacteria); 3 of 12 orthologous groups present.

- MenH, 2-succinyl-6-hydroxy-2,4-cyclohexadiene-1-carboxylate synthase (COG0596; EC 4.2.99.20): L6418_RS08790 (WP_237246551.1, 269 aa), L6418_RS11545 (WP_237247072.1, 255 aa)
- FadM, 1,4-dihydroxy-2-naphthoyl-CoA hydrolase (COG0824; EC 3.1.2.28): L6418_RS01985 (WP_237247810.1, 134 aa), L6418_RS12535 (WP_237247259.1, 155 aa)
- MenA, 1,4-dihydroxy-2-naphthoate polyprenyltransferase (COG1575; EC 2.5.1.74): L6418_RS01970 (WP_237247807.1, 316 aa)
Not found in this genome: MenF (COG1169), MenD (COG1165), MenC (COG1441), MenE/FadK (COG0318), MenB (COG0447), MqnA (COG1427), Add (COG1816), MtnN (COG0775), MqnD (COG2107)
